Organism: Anthoceros agrestis
Source: MapMan bin assignment (PLAZA 5.0)

Genes assigned to this bin (1):
- AagrBONN_evm.TU.Sc2ySwM_117.1092

MapMan bin: Nucleotide metabolism > deoxynucleotides > catabolism > deoxyuridine triphosphatase (DUT)
Identifier: 6.3.3.2
Parent bin: Nucleotide metabolism > deoxynucleotides > catabolism
